# Nitrotoluene degradation - Pseudomonas paraeruginosa PA7
KEGG pathway pap00633
Organism: Pseudomonas paraeruginosa PA7 (Prokaryotes > Bacteria > other Gammaproteobacteria > Pseudomonas)
Genes are placed on KEGG's reference pathway by orthology. The organism may not use every step.
Class: Metabolism > Xenobiotics biodegradation and metabolism

[Reactions]
- Trinitrotoluene => 4-Hydroxylamino-2,6-dinitrotoluene. Trinitrotoluene + 2 NADPH + 2 H+ <=> 4-Hydroxylamino-2,6-dinitrotoluene + 2 NADP+ + H2O (R08014, EC 1.-.-.-). Catalysed by N-ethylmaleimide reductase: PSPA7_4051.
- Trinitrotoluene => 4-Hydroxylamino-2,6-dinitrotoluene. Trinitrotoluene + 2 NADH + 2 H+ <=> 4-Hydroxylamino-2,6-dinitrotoluene + 2 NAD+ + H2O (R08017, EC 1.-.-.-). Catalysed by N-ethylmaleimide reductase: PSPA7_4051.
- Trinitrotoluene => 2-Hydroxylamino-4,6-dinitrotoluene. Trinitrotoluene + 2 NADH + 2 H+ <=> 2-Hydroxylamino-4,6-dinitrotoluene + 2 NAD+ + H2O (R08042, EC 1.-.-.-). Catalysed by N-ethylmaleimide reductase: PSPA7_4051.
